MapMan bin: Cytoskeleton organisation > actin and tubulin folding > CCT chaperonin folding complex
Species: Solanum lycopersicum
Database: MapMan bin assignment (MapMan store resource 539)
Identifier: 20.3.1
Parent bin: Cytoskeleton organisation > actin and tubulin folding
Child terms with annotated genes: Cytoskeleton organisation > actin and tubulin folding > CCT chaperonin folding complex > subunit alpha (CCT1) (1); Cytoskeleton organisation > actin and tubulin folding > CCT chaperonin folding complex > subunit beta (CCT2) (1); Cytoskeleton organisation > actin and tubulin folding > CCT chaperonin folding complex > subunit gamma (CCT3) (1); Cytoskeleton organisation > actin and tubulin folding > CCT chaperonin folding complex > subunit delta (CCT4) (1); Cytoskeleton organisation > actin and tubulin folding > CCT chaperonin folding complex > subunit epsilon (CCT5) (1); Cytoskeleton organisation > actin and tubulin folding > CCT chaperonin folding complex > subunit zeta (CCT6) (2); Cytoskeleton organisation > actin and tubulin folding > CCT chaperonin folding complex > subunit eta (CCT7) (1); Cytoskeleton organisation > actin and tubulin folding > CCT chaperonin folding complex > subunit theta (CCT8) (1)

Cytoskeleton organisation > actin and tubulin folding > CCT chaperonin folding complex > subunit alpha (CCT1) (1):
- LOC101267060 (T-complex protein 1 subunit alpha)

Cytoskeleton organisation > actin and tubulin folding > CCT chaperonin folding complex > subunit beta (CCT2) (1):
- LOC101249146 (T-complex protein 1 subunit beta)

Cytoskeleton organisation > actin and tubulin folding > CCT chaperonin folding complex > subunit gamma (CCT3) (1):
- LOC101246428 (T-complex protein 1 subunit gamma)

Cytoskeleton organisation > actin and tubulin folding > CCT chaperonin folding complex > subunit delta (CCT4) (1):
LOC101246121

Cytoskeleton organisation > actin and tubulin folding > CCT chaperonin folding complex > subunit epsilon (CCT5) (1):
LOC101251777

Cytoskeleton organisation > actin and tubulin folding > CCT chaperonin folding complex > subunit zeta (CCT6) (2):
LOC101247383, LOC101258617

Cytoskeleton organisation > actin and tubulin folding > CCT chaperonin folding complex > subunit eta (CCT7) (1):
LOC101247034

Cytoskeleton organisation > actin and tubulin folding > CCT chaperonin folding complex > subunit theta (CCT8) (1):
- LOC101262749 (T-complex protein 1 subunit theta)
